Vitamin B6 metabolism - Enterobacteriaceae bacterium S05
KEGG pathway ebu00750
Organism: Enterobacteriaceae bacterium S05 (Prokaryotes > Bacteria > Enterobacteria > unclassified Enterobacteriaceae)
The steps and any description are KEGG's general ones. This genome's genes are matched to them by orthology.
Class: Metabolism > Metabolism of cofactors and vitamins

[Pyridoxal phosphate biosynthesis, erythrose-4P => pyridoxal-P (module M00124, complete in this genome)]
1. D-Erythrose 4-phosphate <=> 4-Phospho-D-erythronate. D-Erythrose 4-phosphate + NAD+ + H2O <=> 4-Phospho-D-erythronate + NADH + H+ (R01825, EC 1.2.1.72). Catalysed by D-erythrose 4-phosphate dehydrogenase: CUC76_19510.
2. 4-Phospho-D-erythronate <=> 2-Oxo-3-hydroxy-4-phosphobutanoate. 4-Phospho-D-erythronate + NAD+ <=> 2-Oxo-3-hydroxy-4-phosphobutanoate + NADH + H+ (R04210, EC 1.1.1.290). Catalysed by erythronate-4-phosphate dehydrogenase: CUC76_22815.
3. 2-Oxo-3-hydroxy-4-phosphobutanoate <=> O-Phospho-4-hydroxy-L-threonine. O-Phospho-4-hydroxy-L-threonine + 2-Oxoglutarate <=> 2-Oxo-3-hydroxy-4-phosphobutanoate + L-Glutamate (R05085, EC 2.6.1.52). Catalysed by phosphoserine aminotransferase: CUC76_06625.
4. O-Phospho-4-hydroxy-L-threonine => 2-Amino-3-oxo-4-phosphonooxybutyrate. O-Phospho-4-hydroxy-L-threonine + NAD+ <=> 2-Amino-3-oxo-4-phosphonooxybutyrate + NADH + H+ (R05681, EC 1.1.1.262). Catalysed by 4-hydroxythreonine-4-phosphate dehydrogenase: pdxA (CUC76_11415).
5. 2-Amino-3-oxo-4-phosphonooxybutyrate => 3-Amino-2-oxopropyl phosphate. 2-Amino-3-oxo-4-phosphonooxybutyrate <=> 3-Amino-2-oxopropyl phosphate + CO2 (R07406, EC 1.1.1.262). Catalysed by 4-hydroxythreonine-4-phosphate dehydrogenase: pdxA.
6. 3-Amino-2-oxopropyl phosphate => Pyridoxine phosphate. 3-Amino-2-oxopropyl phosphate + 1-Deoxy-D-xylulose 5-phosphate <=> Pyridoxine phosphate + Orthophosphate + 2 H2O (R05838, EC 2.6.99.2). Catalysed by pyridoxine 5-phosphate synthase: CUC76_21945.
7. Pyridoxine phosphate => Pyridoxal phosphate. Pyridoxine phosphate + Oxygen <=> Hydrogen peroxide + Pyridoxal phosphate (R00278, EC 1.4.3.5). Catalysed by pyridoxamine 5'-phosphate oxidase: pdxH (CUC76_01225).

[Further reactions]
  O-Phospho-4-hydroxy-L-threonine => 4-Hydroxy-L-threonine. O-Phospho-4-hydroxy-L-threonine + H2O <=> 4-Hydroxy-L-threonine + Orthophosphate (R05086, EC 4.2.3.1). Catalysed by threonine synthase: CUC76_11655.
  Pyridoxal => Pyridoxal phosphate. ATP + Pyridoxal <=> ADP + Pyridoxal phosphate (R00174, EC 2.7.1.35). Catalysed by pyridoxine kinase: CUC76_01235, pdxK (CUC76_22455).
  Pyridoxal phosphate => Pyridoxal. Pyridoxal phosphate + H2O <=> Pyridoxal + Orthophosphate (R00173, EC 3.1.3.74). Catalysed by pyridoxal phosphatase: CUC76_07485; sugar-phosphatase / pyridoxal phosphatase: CUC76_14500.
  Pyridoxine <=> Pyridoxal. Pyridoxine + Oxygen <=> Pyridoxal + Hydrogen peroxide (R01711, EC 1.4.3.5). Catalysed by pyridoxamine 5'-phosphate oxidase: pdxH.
  Pyridoxine => Pyridoxine phosphate. ATP + Pyridoxine <=> ADP + Pyridoxine phosphate (R01909, EC 2.7.1.35). Catalysed by pyridoxine kinase: CUC76_01235, pdxK.
  Pyridoxine phosphate => Pyridoxine. Pyridoxine + Orthophosphate <=> Pyridoxine phosphate + H2O (R01911, EC 3.1.3.74). Catalysed by sugar-phosphatase / pyridoxal phosphatase: CUC76_14500.
  Pyridoxamine phosphate => Pyridoxal phosphate. Pyridoxamine phosphate + H2O + Oxygen <=> Pyridoxal phosphate + Ammonia + Hydrogen peroxide (R00277, EC 1.4.3.5). Catalysed by pyridoxamine 5'-phosphate oxidase: pdxH.
  Pyridoxamine <=> Pyridoxal. Pyridoxamine + H2O + Oxygen <=> Pyridoxal + Ammonia + Hydrogen peroxide (R01710, EC 1.4.3.5). Catalysed by pyridoxamine 5'-phosphate oxidase: pdxH.
  Pyridoxamine => Pyridoxamine phosphate. ATP + Pyridoxamine <=> ADP + Pyridoxamine phosphate (R02493, EC 2.7.1.35). Catalysed by pyridoxine kinase: CUC76_01235, pdxK.

[Modules complete in this genome]
  Pyridoxal phosphate biosynthesis, erythrose-4P => pyridoxal-P (M00124)
